# Sulfur metabolism - Podospora anserina
KEGG pathway pan00920
Organism: Podospora anserina (Eukaryotes > Fungi > Ascomycetes > Sordariomycetes)
Projected from a reference pathway through KEGG orthologs, so not all of it need apply to this organism.
Class: Metabolism > Energy metabolism

Sulfur is an essential element for life and the metabolism of organic sulfur compounds plays an important role in the global sulfur cycle. Sulfur occurs in various oxidation states ranging from +6 in sulfate to -2 in sulfide (H2S). Sulfate reduction can occur in both an energy consuming assimilatory pathway and an energy producing dissimilatory pathway. The assimilatory pathway, which is found in a wide range of organisms, produces reduced sulfur compounds for the biosynthesis of S-containing amino acids and does not lead to direct excretion of sulfide. In the dissimilatory pathway, which is restricted to obligatory anaerobic bacterial and archaeal lineages, sulfate (or sulfur) is the terminal electron acceptor of the respiratory chain producing large quantities of inorganic sulfide. Both pathways start from the activation of sulfate by reaction with ATP to form adenylyl sulfate (APS). In the assimilatory pathway APS is converted to 3'-phosphoadenylyl sulfate (PAPS) and then reduced to sulfite, and sulfite is further reduced to sulfide by the assimilatory sulfite reductase. In the dissimilatory pathway APS is directly reduced to sulfite, and sulfite is further reduced to sulfide by the dissimilatory sulfite reductase. The capacity for oxidation of sulfur is quite widespread among bacteria and archaea, comprising phototrophs and chemolithoautotrophs. The SOX (sulfur-oxidation) system is a well-known sulfur oxidation pathway and is found in both photosynthetic and non-photosynthetic sulfur-oxidizing bacteria. Green sulfur bacteria and purple sulfur bacteria carry out anoxygenic photosynthesis with reduced sulfur compounds such as sulfide and elemental sulfur, as well as thiosulfate (in some species with the SOX system), as the electron donor for photoautotrophic growth. In some chemolithoautotrophic sulfur oxidizers (such as Thiobacillus denitrificans), it has been suggested that dissimilatory sulfur reduction enzymes operate in the reverse direction, forming a sulfur oxidation pathway from sulfite to APS and then to sulfate.

## Assimilatory sulfate reduction, sulfate => H2S (module M00176, complete in this genome)
Step 1: Sulfate <=> Adenylyl sulfate. ATP + Sulfate <=> Diphosphate + Adenylyl sulfate (R00529, EC 2.7.7.4). Catalysed by sulfate adenylyltransferase: PODANSg4524.
Step 2: Adenylyl sulfate => 3'-Phosphoadenylyl sulfate. ATP + Adenylyl sulfate <=> ADP + 3'-Phosphoadenylyl sulfate (R00509, EC 2.7.1.25). Catalysed by adenylylsulfate kinase: PODANSg5985.
Step 3: 3'-Phosphoadenylyl sulfate => Sulfite. Thioredoxin + 3'-Phosphoadenylyl sulfate <=> Thioredoxin disulfide + Sulfite + Adenosine 3',5'-bisphosphate (R02021, EC 1.8.4.8). Catalysed by phosphoadenosine phosphosulfate reductase: PODANSg4468.
Step 4: Sulfite <=> Hydrogen sulfide. Hydrogen sulfide + 3 NADP+ + 3 H2O <=> Sulfite + 3 NADPH + 3 H+ (R00858, EC 1.8.1.2). Catalysed by sulfite reductase (NADPH) flavoprotein alpha-component: PODANSg3234; sulfite reductase (NADPH) hemoprotein beta-component: PODANSg3790.

## Further reactions
* O-Acetyl-L-serine + Hydrogen sulfide => L-Cysteine. O-Acetyl-L-serine + Hydrogen sulfide <=> L-Cysteine + Acetate (R00897, EC 2.5.1.47). Catalysed by cysteine synthase: PODANSg5386, PODANSg5815; O-acetylhomoserine/O-acetylserine sulfhydrylase: PODANSg6532.
* Sulfate <=> Adenylyl sulfate. ADP + Sulfate <=> Orthophosphate + Adenylyl sulfate (R00530, EC 2.7.7.5). Catalysed by sulfate adenylyltransferase (ADP) / ATP adenylyltransferase: PODANSg4684.
* 3'-Phosphoadenylyl sulfate => Adenylyl sulfate. 3'-Phosphoadenylyl sulfate + H2O <=> Adenylyl sulfate + Orthophosphate (R00508, EC 3.1.3.7). Catalysed by 3'(2'), 5'-bisphosphate nucleotidase: PODANSg1202, PODANSg3883, PODANSg3150.
* Sulfite => Sulfate. Sulfite + Oxygen + H2O <=> Sulfate + Hydrogen peroxide (R00533, EC 1.8.3.1). Catalysed by sulfite oxidase: PODANSg2720, PODANSg1655.
* O-Succinyl-L-homoserine + Hydrogen sulfide => Succinate + L-Homocysteine. O-Succinyl-L-homoserine + Hydrogen sulfide <=> L-Homocysteine + Succinate (R01288, EC 2.5.1.48). Catalysed by cystathionine gamma-synthase: PODANSg9227, PODANSg2271, PODANSg09945.
* Hydrogen sulfide => S-Sulfanylglutathione. Hydrogen sulfide + Glutathione + Quinone <=> S-Sulfanylglutathione + Hydroquinone (R11929, EC 1.8.5.8). Catalysed by eukaryotic sulfide quinone oxidoreductase: PODANSg563.
* Thiosulfate => Sulfite. Thiosulfate + Cyanide ion <=> Sulfite + Thiocyanate (R01931, EC 2.8.1.1). Catalysed by thiosulfate/3-mercaptopyruvate sulfurtransferase: PODANSg2401, PODANSg7559.
* L-Homoserine => O-Succinyl-L-homoserine. Succinyl-CoA + L-Homoserine <=> CoA + O-Succinyl-L-homoserine (R01777, EC 2.3.1.46). Catalysed by homoserine O-acetyltransferase/O-succinyltransferase: PODANSg3682.

## Modules complete in this genome
* Assimilatory sulfate reduction, sulfate => H2S (M00176)
